One subsystem of AGORA2 Escherichia coli ERR2221250, a genome-scale metabolic model of Escherichia coli ERR2221250, version 2.01: 11 reactions and 10 genes.

- 3-methyl-2-oxobutanoate + H2O + 5,10-Methylenetetrahydrofolate -> 2-Dehydropantoate + 5,6,7,8-Tetrahydrofolate in the cytosol. 3-methyl-2-oxobutanoate hydroxymethyltransferase (EC 2.1.2.11), encoded by ERR2221250.contigs.RAST.CDS.3294. MetaNetX MNXR3626.
- 2-Dehydropantoate + H+ + NADPH <-> NADP+ + (R)-Pantoate in the cytosol. 2 dehydropantoate 2 reductase (EC 1.1.1.169), encoded by ERR2221250.contigs.RAST.CDS.1407 or ERR2221250.contigs.RAST.CDS.1344. MetaNetX MNXR1788.
- beta-alanine + ATP + (R)-Pantoate -> AMP + H+ + (R)-Pantothenate + Diphosphate in the cytosol. pantothenate synthase (EC 6.3.2.1), encoded by ERR2221250.contigs.RAST.CDS.3293. MetaNetX MNXR4088.
- ATP + (R)-Pantothenate -> D-4-Phosphopantothenate + ADP + H+ in the cytosol. Pantothenate Kinase (EC 2.7.1.33), encoded by ERR2221250.contigs.RAST.CDS.220. Rhea 16376; KEGG R03018; MetaNetX MNXR103050.
- D-4-Phosphopantothenate + ATP + L-cysteine -> N-((R)-4-Phosphopantothenoyl)-L-cysteine + AMP + H+ + Diphosphate in the cytosol. Phosphopantothenate-Cysteine Ligase (EC 6.3.2.-, 6.3.2.5), encoded by ERR2221250.contigs.RAST.CDS.2031. Rhea 25159; KEGG R04230; MetaNetX MNXR103120.
- N-((R)-4-Phosphopantothenoyl)-L-cysteine + H+ -> CO2 + Pantetheine 4-phosphate in the cytosol. Phosphopantothenoylcysteine Decarboxylase (EC 4.1.1.36), encoded by ERR2221250.contigs.RAST.CDS.2031 and ERR2221250.contigs.RAST.CDS.2031. Rhea 16796; KEGG R03269; MetaNetX MNXR103098.
- ATP + H+ + Pantetheine 4-phosphate -> Dephospho-CoA + Diphosphate in the cytosol. Phosphopantetheine Adenylyltransferase (Ec 2.7.7.3), encoded by ERR2221250.contigs.RAST.CDS.2036. MetaNetX MNXR4514.
- ATP + Dephospho-CoA -> ADP + CoA + H+ in the cytosol. Dephospho Coenzyme A Kinase (EC 2.7.1.24), encoded by ERR2221250.contigs.RAST.CDS.2604. Rhea 18248; KEGG R00130; MetaNetX MNXR97762.
- D-4-Phosphopantothenate + CTP + L-cysteine -> N-((R)-4-Phosphopantothenoyl)-L-cysteine + CMP + H+ + Diphosphate in the cytosol. (R)-4-Phosphopantothenate:L-Cysteine Ligase Ec:6.3.2.5, encoded by ERR2221250.contigs.RAST.CDS.2031. MetaNetX MNXR4400.
- apoprotein + CoA -> acyl carrier protein + H+ + adenosine 3,5-bismonophosphate(4-) in the cytosol. acyl-carrier protein synthase (EC 2.7.8.7), encoded by ERR2221250.contigs.RAST.CDS.3850. MetaNetX MNXR81542.
- acyl carrier protein + H2O -> apoprotein + H+ + Pantetheine 4-phosphate in the cytosol. [acyl-carrier-protein] phosphodiesterase (EC 3.1.4.14), encoded by ERR2221250.contigs.RAST.CDS.1323. MetaNetX MNXR81549.

Subsystem: CoA synthesis